Organism: Picea abies

Inferred computationally, by protein orthology, from the curated rice pathway; names of forms and residue numbers follow that pathway's proteins.

Steps, following the curated links (steps without a link are placed after those that make their inputs):

Step 1. 4,4-dimethyl-5alpha-cholesta-8-en-3-beta-ol+O2+NAD(P)H->4alpha-hydroxymethyl-4beta-methyl-5alpha-cholesta-8-en-3beta-ol+H2O+NAD(P)+
Reaction: 4,4-dimethyl-5alpha-cholesta-8-en-3-beta-ol + O2 + NAD(P)H => 4alpha-hydroxymethyl-4beta-methyl-5alpha-cholesta-8-en-3beta-ol + H2O + NAD(P)+
Compartment: cytosol
Catalyst: MA_1617g0010, C-4 methylsterol oxidase activity (EC 1.14.18.9)
Where:
  NAD(P)H = any of NADH, NADPH
  NAD(P)+ = any of NAD+, NADP+
Next: step 2

Step 2. 4alpha-hydroxymethyl-4beta-methyl-5alpha-cholesta-8-en-3beta-ol+O2+NAD(P)H->4alpha-formyl-4beta-methyl-5alpha-cholesta-8-en-3beta-ol+H2O+NAD(P)+
Reaction: 4alpha-hydroxymethyl-4beta-methyl-5alpha-cholesta-8-en-3beta-ol + O2 + NAD(P)H => 4alpha-formyl-4beta-methyl-5alpha-cholesta-8-en-3beta-ol + H2O + NAD(P)+
Compartment: cytosol
Catalyst: MA_1617g0010, C-4 methylsterol oxidase activity (EC 1.14.18.9)
Next: step 3

Step 3. 4alpha-formyl-4beta-methyl-5alpha-cholesta-8-en-3beta-ol+O2+NAD(P)H->4alpha-carboxy-4beta-methyl-5alpha-cholesta-8-en-3beta-ol+H2O+NAD(P)+
Reaction: 4alpha-formyl-4beta-methyl-5alpha-cholesta-8-en-3beta-ol + O2 + NAD(P)H => 4alpha-carboxy-4beta-methyl-5alpha-cholesta-8-en-3beta-ol + H2O + NAD(P)+
Compartment: cytosol
Catalyst: MA_1617g0010, C-4 methylsterol oxidase activity (EC 1.14.18.9)

Step 4. 4alpha-methyl-cholesta-8-enol+O2+NAD(P)H->4alpha-hydroxymethyl-5alpha-cholesta-8-en-3beta-ol+H2O+NAD(P)+
Reaction: 4alpha-methyl-cholesta-8-enol + O2 + NAD(P)H => 4alpha-hydroxymethyl-5alpha-cholesta-8-en-3beta-ol + H2O + NAD(P)+
Compartment: cytosol
Catalyst: MA_1617g0010, C-4 methylsterol oxidase activity (EC 1.14.18.9)
Next: step 5

Step 5. 4alpha-hydroxymethyl-5alpha-cholesta-8-en-3beta-ol+O2+NAD(P)H->4alpha-formyl-5alpha-cholesta-8-en-3beta-ol+H2O+NAD(P)+
Reaction: 4alpha-hydroxymethyl-5alpha-cholesta-8-en-3beta-ol + O2 + NAD(P)H => 4alpha-formyl-5alpha-cholesta-8-en-3beta-ol + H2O + NAD(P)+
Compartment: cytosol
Catalyst: MA_1617g0010, C-4 methylsterol oxidase activity (EC 1.14.18.9)
Next: step 6

Step 6. 4alpha-formyl-5alpha-cholesta-8-en-3beta-ol+O2+NAD(P)H->4alpha-carboxy-5alpha-cholesta-8-en-3beta-ol+H2O+NAD(P)+
Reaction: 4alpha-formyl-5alpha-cholesta-8-en-3beta-ol + O2 + NAD(P)H => 4alpha-carboxy-5alpha-cholesta-8-en-3beta-ol + H2O + NAD(P)+
Compartment: cytosol
Catalyst: MA_1617g0010, C-4 methylsterol oxidase activity (EC 1.14.18.9)

Step 7. Farnesyl-diphosphate farnesyltransferase
Reaction: FAPP => PPi + PSQPP
Compartment: cytosol
Catalyst: MA_124020g0010, obsolete farnesyl-diphosphate farnesyltransferase activity (EC 2.5.1.21)
Where:
  FAPP = 2-trans,6-trans-farnesyl diphosphate(3-)
  PSQPP = presqualene diphosphate
Next: step 8

Step 8. presqualene diphosphate+NAD(P)H->squalene+NAD(P)++diphosphate
Reaction: PSQPP + NAD(P)H => SQNE + NAD(P)+ + PPi
Compartment: cytosol
Catalyst: MA_124020g0010, obsolete farnesyl-diphosphate farnesyltransferase activity (EC 2.5.1.21)
Where:
  SQNE = squalene

Step 9. zymostenol->lathosterol
Reaction: ZSOL => lathosterol
Compartment: cytosol
Catalyst: MA_2850g0020, cholestenol delta-isomerase activity (EC 5.3.3.5)
Where:
  ZSOL = zymosterol
  lathosterol = 5alpha-cholest-7-en-3beta-ol

Genes (3): MA_124020g0010, MA_1617g0010, MA_2850g0020

These steps make up the pathway: Cholesterol biosynthesis II (via 24,25-dihydrolanosterol)
Plant Reactome R-PAB-1119286; GO: obsolete cholesterol biosynthetic process via 24,25-dihydrolanosterol (GO:0033488)

Parent pathway: Fatty acid and lipid metabolism